RNA processing > RNA 3'-end processing > snRNA maturation > DSP snRNA processing complex > nuclease component CPSF73-I
Lolium perenne, MapMan bin assignment (PLAZA 5.0)

Identifier: 16.3.2.1.5
Parent bin: RNA processing > RNA 3'-end processing > snRNA maturation > DSP snRNA processing complex

Genes assigned to this bin (1):
- V3.Lp_chr6_0G2550
